Serine biosynthesis in Candidatus Protochlamydia amoebophila UWE25

Genome GCF_000011565.2 (Chlamydiota); 2 of 4 orthologous groups present.

- SerB, Phosphoserine phosphatase (COG0560; EC 3.1.3.3): PC_RS00580 (WP_011174670.1, 205 aa), PC_RS05980 (WP_011175791.1, 213 aa)
- GlyA, Glycine/serine hydroxymethyltransferase (COG0112; EC 2.1.2.1): PC_RS02165 (WP_011174994.1, 491 aa)
Not found in this genome: SerA (COG0111), SerC (COG1932)
